Gluconeogenesis in Paragemmobacter kunshanensis

Class: Carbohydrate biosynthesis. Proteins placed by automatic annotation (unreviewed entries).

Member: glucose-6-phosphate isomerase (EC 5.3.1.9). Genes: pgi (G5V65_13460, A0A6M1U6E1)
  alpha-D-glucose 6-phosphate = beta-D-fructose 6-phosphate [RHEA:11816]
Member: triose-phosphate isomerase (EC 5.3.1.1). Genes: tpiA (G5V65_11565, A0A6M1U5H0)
  D-glyceraldehyde 3-phosphate = dihydroxyacetone phosphate [RHEA:18585]
Member: phosphoenolpyruvate carboxykinase (ATP) (EC 4.1.1.49). Genes: pckA (G5V65_04975, A0A6M1TQV5)
  oxaloacetate + ATP = phosphoenolpyruvate + ADP + CO2 [RHEA:18617]
Member: pyruvate carboxylase (EC 6.4.1.1). Genes: G5V65_09295 (A0A6M1U7K3)
  hydrogencarbonate + pyruvate + ATP = oxaloacetate + ADP + phosphate + H(+) [RHEA:20844]
